# Lysine degradation - Aerophototrophica crusticola
KEGG pathway acru00310
Organism: Aerophototrophica crusticola (Prokaryotes > Bacteria > Alphaproteobacteria > Aerophototrophica)
Genes are placed on KEGG's reference pathway by orthology. The organism may not use every step.
Only part of this genome's gene assignments is listed here.
Class: Metabolism > Amino acid metabolism

Reactions:
5-Oxopentanoate <=> Glutarate. 5-Oxopentanoate + NAD+ + H2O <=> Glutarate + NADH + H+ (R02401, EC 1.2.1.20). Catalysed by succinate-semialdehyde dehydrogenase / glutarate-semialdehyde dehydrogenase: gabD (HHL28_04880).
Acetoacetyl-CoA => Acetyl-CoA. 2 Acetyl-CoA <=> CoA + Acetoacetyl-CoA (R00238, EC 2.3.1.9). Catalysed by acetyl-CoA C-acetyltransferase: HHL28_02575, HHL28_12310.
[Dihydrolipoyllysine-residue succinyltransferase] S-glutaryldihydrolipoyllysine => Glutaryl-CoA. Glutaryl-CoA + Enzyme N6-(dihydrolipoyl)lysine <=> CoA + [Dihydrolipoyllysine-residue succinyltransferase] S-glutaryldihydrolipoyllysine (R02571, EC 2.3.1.61). Catalysed by 2-oxoglutarate dehydrogenase E2 component (dihydrolipoamide succinyltransferase): odhB (HHL28_13305).
Enzyme N6-(dihydrolipoyl)lysine => Enzyme N6-(lipoyl)lysine. Enzyme N6-(dihydrolipoyl)lysine + NAD+ <=> Enzyme N6-(lipoyl)lysine + NADH + H+ (R07618, EC 1.8.1.4). Catalysed by dihydrolipoyl dehydrogenase: lpdA (HHL28_07000).
